# Photosynthesis > calvin cycle > ribulose-1,5-bisphosphat carboxylase/oxygenase (RuBisCo) activity > RuBisCo regulation

Organism: Acer truncatum
Source: MapMan bin assignment (PLAZA 5.0)

Photosynthesis > calvin cycle > ribulose-1,5-bisphosphat carboxylase/oxygenase (RuBisCo) activity > RuBisCo regulation > lysine N-methyltransferase (RbcMT) (2):
- Atru.chr11.1727
- Atru.chr11.1728

Photosynthesis > calvin cycle > ribulose-1,5-bisphosphat carboxylase/oxygenase (RuBisCo) activity > RuBisCo regulation > ATP-dependent activase (RCA) (2):
- Atru.chr8.2019
- Atru.chr8.2029

Photosynthesis > calvin cycle > ribulose-1,5-bisphosphat carboxylase/oxygenase (RuBisCo) activity > RuBisCo regulation > carboxy-D-arabinitol-1-phosphatase (CA1PP) (2):
Atru.BG.121.p Atru.chr3.3368

Photosynthesis > calvin cycle > ribulose-1,5-bisphosphat carboxylase/oxygenase (RuBisCo) activity > RuBisCo regulation > rbcL-mRNA stability factor (MRL1) (1):
Atru.chr5.3202

Identifier: 1.2.1.3
Parent bin: Photosynthesis > calvin cycle > ribulose-1,5-bisphosphat carboxylase/oxygenase (RuBisCo) activity
Child terms with annotated genes: Photosynthesis > calvin cycle > ribulose-1,5-bisphosphat carboxylase/oxygenase (RuBisCo) activity > RuBisCo regulation > lysine N-methyltransferase (RbcMT) (2); Photosynthesis > calvin cycle > ribulose-1,5-bisphosphat carboxylase/oxygenase (RuBisCo) activity > RuBisCo regulation > ATP-dependent activase (RCA) (2); Photosynthesis > calvin cycle > ribulose-1,5-bisphosphat carboxylase/oxygenase (RuBisCo) activity > RuBisCo regulation > carboxy-D-arabinitol-1-phosphatase (CA1PP) (2); Photosynthesis > calvin cycle > ribulose-1,5-bisphosphat carboxylase/oxygenase (RuBisCo) activity > RuBisCo regulation > rbcL-mRNA stability factor (MRL1) (1)
